Organism: Pelagimonas varians. Proteins placed by automatic annotation (unreviewed entries).

Sub-pathway: pyridoxine 5'-phosphate from D-erythrose 4-phosphate
Step 4 of 5: 4-hydroxythreonine-4-phosphate dehydrogenase (EC 1.1.1.262). Genes: pdxA1 (PEV8663_00256, A0A238JSA6)
  4-(phosphooxy)-L-threonine + NAD(+) = 3-amino-2-oxopropyl phosphate + CO2 + NADH [RHEA:32275]
Step 5 of 5: pyridoxine 5'-phosphate synthase (EC 2.6.99.2). Genes: pdxJ (PEV8663_01206, A0A238K780)
  3-amino-2-oxopropyl phosphate + 1-deoxy-D-xylulose 5-phosphate = pyridoxine 5'-phosphate + phosphate + 2 H2O + H(+) [RHEA:15265]

Pathway: pyridoxine 5'-phosphate biosynthesis (cofactor biosynthesis) in Pelagimonas varians.
